L-arginine biosynthesis in Pseudofrankia asymbiotica

Class: Amino-acid biosynthesis. Proteins placed by automatic annotation (unreviewed entries).

Sub-pathway: N(2)-acetyl-L-ornithine from L-glutamate
Step 1 of 4: amino-acid N-acetyltransferase (EC 2.3.1.1); glutamate N-acetyltransferase (EC 2.3.1.35). Genes: argJ (BL253_17570, A0A1V2IBP1)
  L-glutamate + acetyl-CoA = N-acetyl-L-glutamate + CoA + H(+) [RHEA:24292]
  N(2)-acetyl-L-ornithine + L-glutamate = N-acetyl-L-glutamate + L-ornithine [RHEA:15349]
Step 2 of 4: acetylglutamate kinase (EC 2.7.2.8). Genes: argB (BL253_17575, A0A1V2I9T2)
  N-acetyl-L-glutamate + ATP = N-acetyl-L-glutamyl 5-phosphate + ADP [RHEA:14629]
Step 3 of 4: N-acetyl-gamma-glutamyl-phosphate reductase (EC 1.2.1.38). Genes: argC (BL253_17565, A0A1V2I9W0)
  N-acetyl-L-glutamate 5-semialdehyde + phosphate + NADP(+) = N-acetyl-L-glutamyl 5-phosphate + NADPH + H(+) [RHEA:21588]
Step 4 of 4: acetylornithine transaminase (EC 2.6.1.11). Genes: argD (BL253_17580, A0A1V2I9G9)
  N(2)-acetyl-L-ornithine + 2-oxoglutarate = N-acetyl-L-glutamate 5-semialdehyde + L-glutamate [RHEA:18049]

Sub-pathway: carbamoyl phosphate from bicarbonate
Step 1 of 1: carbamoyl-phosphate synthase (glutamine-hydrolyzing) (EC 6.3.5.5). Genes: carA (BL253_17420, A0A1V2I9U0)
  hydrogencarbonate + L-glutamine + 2 ATP + H2O = carbamoyl phosphate + L-glutamate + 2 ADP + phosphate + 2 H(+) [RHEA:18633]
  L-glutamine + H2O = L-glutamate + NH4(+) [RHEA:15889]
Step 1 of 1: carbamoyl-phosphate synthase (glutamine-hydrolyzing) (EC 6.3.5.5); carbamoyl-phosphate synthase (ammonia) (EC 6.3.4.16). Genes: carB (BL253_17425, A0A1V2IAJ2)
  hydrogencarbonate + L-glutamine + 2 ATP + H2O = carbamoyl phosphate + L-glutamate + 2 ADP + phosphate + 2 H(+) [RHEA:18633]
  hydrogencarbonate + NH4(+) + 2 ATP = carbamoyl phosphate + 2 ADP + phosphate + 2 H(+) [RHEA:18029]

Sub-pathway: L-arginine from L-ornithine and carbamoyl phosphate
Step 3 of 3: argininosuccinate lyase (EC 4.3.2.1). Genes: argH (BL253_17595, A0A1V2IBS2)
  2-(N(omega)-L-arginino)succinate = fumarate + L-arginine [RHEA:24020]

Not placed at a step:
Other members. Genes: BL253_36045 (A0A1V2I044), argR (BL253_17590, A0A1V2IA41)
